Organism: Ziziphus jujuba
Source: PlantRegMap
Method: promoter scan with the factor's binding motif, no further support

Genes with the motif in their promoter (351):
LOC107403309 LOC107403459 LOC107403492 LOC107403564 LOC107403577 LOC107403645 LOC107403917 LOC107403927 LOC107403934 LOC107404141 LOC107404220 LOC107404368 LOC107404373 LOC107404384 LOC107404417 LOC107404702 LOC107404822 LOC107404841 LOC107405056 LOC107405254 LOC107405411 LOC107405517 LOC107405521 LOC107405544 LOC107405696
LOC107405803 LOC107406051 LOC107406192 LOC107406372 LOC107406377 LOC107406749 LOC107406825 LOC107407189 LOC107407374 LOC107407816 LOC107407855 LOC107407980 LOC107408039 LOC107408212 LOC107408289 LOC107408325 LOC107408328 LOC107408350 LOC107408351 LOC107408466 LOC107408884 LOC107408953 LOC107409083 LOC107409145 LOC107409177
LOC107409403 LOC107409454 LOC107409911 LOC107409968 LOC107410052 LOC107410057 LOC107410188 LOC107410277 LOC107410434 LOC107410516 LOC107410632 LOC107410644 LOC107410645 LOC107410667 LOC107410672 LOC107410873 LOC107410886 LOC107410934 LOC107410976 LOC107411044 LOC107411076 LOC107411132 LOC107411153 LOC107411172 LOC107411272
LOC107411435 LOC107411578 LOC107411596 LOC107412047 LOC107412090 LOC107412133 LOC107412234 LOC107412297 LOC107412452 LOC107412714 LOC107413091 LOC107413253 LOC107413407 LOC107413560 LOC107413627 LOC107413724 LOC107413726 LOC107413730 LOC107413754 LOC107413814 LOC107414018 LOC107414085 LOC107414095 LOC107414248 LOC107414260
LOC107414369 LOC107414397 LOC107414588 LOC107414591 LOC107414632 LOC107414637 LOC107414769 LOC107414793 LOC107414979 LOC107415081 LOC107415087 LOC107415381 LOC107415449 LOC107415664 LOC107415793 LOC107415850 LOC107415881 LOC107416032 LOC107416037 LOC107416097 LOC107416186 LOC107416249 LOC107416323 LOC107416373 LOC107416395
LOC107416399 LOC107416562 LOC107416839 LOC107416906 LOC107416981 LOC107417055 LOC107417075 LOC107417161 LOC107417172 LOC107417173 LOC107417174 LOC107417185 LOC107417306 LOC107417313 LOC107417438 LOC107417516 LOC107417520 LOC107417549 LOC107417637 LOC107417754 LOC107417827 LOC107417845 LOC107417878 LOC107417944 LOC107417966
LOC107417981 LOC107417982 LOC107417997 LOC107418154 LOC107418232 LOC107418426 LOC107418581 LOC107418787 LOC107418878 LOC107418958 LOC107419083 LOC107419098 LOC107419483 LOC107419513 LOC107419514 LOC107419567 LOC107419579 LOC107419674 LOC107419690 LOC107419713 LOC107419954 LOC107420067 LOC107420234 LOC107420273 LOC107420278
LOC107420878 LOC107420940 LOC107421005 LOC107421081 LOC107421099 LOC107421304 LOC107421453 LOC107421480 LOC107421600 LOC107421764 LOC107421824 LOC107421933 LOC107421936 LOC107422312 LOC107422668 LOC107422792 LOC107423052 LOC107423058 LOC107423064 LOC107423293 LOC107423512 LOC107423820 LOC107423875 LOC107423911 LOC107423913
LOC107423976 LOC107423991 LOC107424129 LOC107424138 LOC107424141 LOC107424185 LOC107424261 LOC107424318 LOC107424526 LOC107424638 LOC107424822 LOC107425049 LOC107425090 LOC107425315 LOC107425385 LOC107425495 LOC107425519 LOC107425558 LOC107425642 LOC107425700 LOC107425925 LOC107425958 LOC107426058 LOC107426079 LOC107426096
LOC107426284 LOC107426297 LOC107426350 LOC107426351 LOC107426427 LOC107426503 LOC107426533 LOC107426573 LOC107426586 LOC107426723 LOC107426741 LOC107426748 LOC107426785 LOC107426842 LOC107427035 LOC107427181 LOC107427224 LOC107427227 LOC107427237 LOC107427294 LOC107427295 LOC107427373 LOC107427402 LOC107427403 LOC107427462
LOC107427927 LOC107428032 LOC107428086 LOC107428117 LOC107428333 LOC107428785 LOC107428818 LOC107428841 LOC107429367 LOC107429397 LOC107429703 LOC107429795 LOC107429814 LOC107429875 LOC107429967 LOC107430038 LOC107430128 LOC107430250 LOC107430283 LOC107430484 LOC107430492 LOC107430505 LOC107430622 LOC107430821 LOC107430824
LOC107430928 LOC107430933 LOC107431031 LOC107431051 LOC107431287 LOC107431326 LOC107431475 LOC107431501 LOC107431532 LOC107431576 LOC107431654 LOC107431806 LOC107431868 LOC107431936 LOC107432041 LOC107432205 LOC107432286 LOC107432373 LOC107432374 LOC107432457 LOC107432670 LOC107432729 LOC107432799 LOC107432898 LOC107432904
LOC107432957 LOC107432996 LOC107433075 LOC107433105 LOC107433112 LOC107433278 LOC107433286 LOC107433360 LOC107433754 LOC107433802 LOC107434029 LOC107434035 LOC107434036 LOC107434065 LOC107434081 LOC107434087 LOC107434110 LOC107434285 LOC107434315 LOC107434474 LOC107434496 LOC107434539 LOC107434581 LOC107434701 LOC107434734
LOC107434774 LOC107434776 LOC107434833 LOC107434860 LOC107434967 LOC107434968 LOC107435019 LOC107435055 LOC107435131 LOC107435156 LOC107435201 LOC107435224 LOC107435254 LOC107435310 LOC107435620 LOC107435631 LOC107435649 LOC107435682 LOC107435743 LOC107435808 LOC107435832 LOC107435858 LOC107435868 TRNAS-GCU TRNAT-UGU
TRNAW-CCA

Regulon: LOC107431837 targets
Product: heat stress transcription factor C-1
